A KEGG organism pathway
Organism: Pseudomonas beijingensis (Prokaryotes > Bacteria > other Gammaproteobacteria > Pseudomonas)
The steps and any description are KEGG's general ones. This genome's genes are matched to them by orthology.
Only part of this genome's gene assignments is listed here.

Interactions and regulation (reference wiring, genes placed by orthology)
  Colistin (INN)/Polymyxin B (INN) indirectly activates PSH84_20680 [parS].
  beta-Lactam antibiotics inhibits mrdA and adeC/PSH84_23775 [oprM].

Genes
  nagZ (PSH84_14005): beta-N-acetylhexosaminidase [K01207; EC 3.2.1.52]
  mrdA (PSH84_24870): penicillin-binding protein 2 [K05515; EC 3.4.16.4]
  PSH84_20680: ATP-binding protein [K18072; EC 2.7.13.3]
  adeC (PSH84_11360): AdeC/AdeK/OprM family multidrug efflux complex outer membrane factor [K18139]
  PSH84_23775: efflux transporter outer membrane subunit [K18139]

This pathway is beta-Lactam resistance - Pseudomonas beijingensis.
KEGG pathway pbej01501
Class: Human Diseases > Drug resistance: antimicrobial
